L-tryptophan biosynthesis in Marinobacter panjinensis

Class: Amino-acid biosynthesis. Proteins placed by automatic annotation (unreviewed entries).

Sub-pathway: L-tryptophan from chorismate
Step 1 of 5: anthranilate synthase (EC 4.1.3.27). Genes: trpE (FDP08_10655, A0A4U6R4R9)
  chorismate + L-glutamine = anthranilate + pyruvate + L-glutamate + H(+) [RHEA:21732]
Step 2 of 5: anthranilate phosphoribosyltransferase (EC 2.4.2.18). Genes: trpD (FDP08_10665, A0A4V6CUB5)
  N-(5-phospho-beta-D-ribosyl)anthranilate + diphosphate = 5-phospho-alpha-D-ribose 1-diphosphate + anthranilate [RHEA:11768]
Step 3 of 5: phosphoribosylanthranilate isomerase (EC 5.3.1.24). Genes: trpF (FDP08_03020, A0A4U6R143)
  N-(5-phospho-beta-D-ribosyl)anthranilate = 1-(2-carboxyphenylamino)-1-deoxy-D-ribulose 5-phosphate [RHEA:21540]
Step 4 of 5: indole-3-glycerol-phosphate synthase (EC 4.1.1.48). Genes: trpC (FDP08_10670, A0A4U6R865)
  1-(2-carboxyphenylamino)-1-deoxy-D-ribulose 5-phosphate + H(+) = (1S,2R)-1-C-(indol-3-yl)glycerol 3-phosphate + CO2 + H2O [RHEA:23476]
Step 5 of 5: tryptophan synthase (EC 4.2.1.20). Genes: trpA (FDP08_03010, A0A4U6R1D4), trpB (FDP08_03015, A0A4U6R2U8), trpB (FDP08_08445, A0A4U6R3C7)
  (1S,2R)-1-C-(indol-3-yl)glycerol 3-phosphate + L-serine = D-glyceraldehyde 3-phosphate + L-tryptophan + H2O [RHEA:10532]
